Nitrogen metabolism in Brassica juncea

Class: Energy metabolism. Proteins placed by automatic annotation (unreviewed entries).

Member: glutamate synthase (NADH) (EC 1.4.1.14). Genes: GTL1 (A0A0U2ERI9)
  2 L-glutamate + NAD(+) = L-glutamine + 2-oxoglutarate + NADH + H(+) [RHEA:13753]
Other members. Genes: GLU1 (A0A0U2ERY6)
